L-proline degradation into L-glutamate in Balaenoptera musculus

Class: Amino-acid degradation. Proteins placed by automatic annotation (unreviewed entries).

Sub-pathway: L-glutamate from L-proline
Step 2 of 2: L-glutamate gamma-semialdehyde dehydrogenase (EC 1.2.1.88). Genes: ALDH4A1 (A0A8B8YSB1)
  L-glutamate 5-semialdehyde + NAD(+) + H2O = L-glutamate + NADH + 2 H(+) [RHEA:30235]
